Protein lipoylation via exogenous pathway in Bombus vosnesenskii

Class: Protein modification. Proteins placed by automatic annotation (unreviewed entries).

Other members. Genes: LOC117239547 (A0A6J3L710)
